# Ubiquinone and other terpenoid-quinone biosynthesis - Chryseobacterium nakagawai
KEGG pathway cnk00130
Organism: Chryseobacterium nakagawai (Prokaryotes > Bacteria > Bacteroidota > Chryseobacterium)
The steps and any description are KEGG's general ones. This genome's genes are matched to them by orthology.
Class: Metabolism > Metabolism of cofactors and vitamins

Ubiquinone (UQ), also called coenzyme Q, and plastoquinone (PQ) are electron carriers in oxidative phosphorylation and photosynthesis, respectively. The quinoid nucleus of ubiquinone is derived from the shikimate pathway; 4-hydroxybenzoate is directly formed from chorismate in bacteria, while it can be formed from either chorismate or tyrosine in yeast. The following biosynthesis of terpenoid moiety involves reactions of prenylation, decarboxylation, and three hydroxylations alternating with three methylations. The order of these reactions are somewhat different between bacteria and yeast. Phylloquinone (vitamin K1), menaquinone (vitamin K2), and tocopherol (vitamin E) are fat-soluble vitamins. Phylloquinone is a compound present in all photosynthetic plants serving as a cofactor for photosystem I-mediated electron transport. Menaquinone is an obligatory component of the electron-transfer pathway in bacteria.

## Menaquinone biosynthesis, chorismate (+ polyprenyl-PP) => menaquinol (module M00116, partly present)
1) Chorismate <=> Isochorismate (R01717, EC 5.4.4.2). Catalysed by isochorismate synthase: EG343_07170.
2) Isochorismate => 2-Succinyl-5-enolpyruvyl-6-hydroxy-3-cyclohexene-1-carboxylate. Isochorismate + 2-Oxoglutarate <=> 2-Succinyl-5-enolpyruvyl-6-hydroxy-3-cyclohexene-1-carboxylate + CO2 (R08165, EC 2.2.1.9). Catalysed by 2-succinyl-5-enolpyruvyl-6-hydroxy-3-cyclohexene-1-carboxylate synthase: menD (EG343_13400).
3) 2-Succinyl-5-enolpyruvyl-6-hydroxy-3-cyclohexene-1-carboxylate => (1R,6R)-6-Hydroxy-2-succinylcyclohexa-2,4-diene-1-carboxylate. Reaction R08166. No gene is listed for this step.
4) (1R,6R)-6-Hydroxy-2-succinylcyclohexa-2,4-diene-1-carboxylate => 2-Succinylbenzoate. 2-Succinylbenzoate + H2O <=> (1R,6R)-6-Hydroxy-2-succinylcyclohexa-2,4-diene-1-carboxylate (R04031, EC 4.2.1.113). Catalysed by o-succinylbenzoate synthase: EG343_07335.
5) 2-Succinylbenzoate => 2-Succinylbenzoyl-CoA. ATP + 2-Succinylbenzoate + CoA <=> AMP + Diphosphate + 2-Succinylbenzoyl-CoA (R04030, EC 6.2.1.26). Catalysed by o-succinylbenzoate---CoA ligase: EG343_10185.
6) 2-Succinylbenzoyl-CoA <=> 1,4-Dihydroxy-2-naphthoyl-CoA. 2-Succinylbenzoyl-CoA <=> 1,4-Dihydroxy-2-naphthoyl-CoA + H2O (R07263, EC 4.1.3.36). Catalysed by naphthoate synthase: EG343_02410.
7) 1,4-Dihydroxy-2-naphthoyl-CoA => 1,4-Dihydroxy-2-naphthoate. 1,4-Dihydroxy-2-naphthoyl-CoA + H2O <=> 1,4-Dihydroxy-2-naphthoate + CoA (R07262, EC 3.1.2.28). Catalysed by 1,4-dihydroxy-2-naphthoyl-CoA hydrolase: EG343_07165.
8) 1,4-Dihydroxy-2-naphthoate + all-trans-Polyprenyl diphosphate => Demethylmenaquinol. all-trans-Polyprenyl diphosphate + 1,4-Dihydroxy-2-naphthoate <=> Demethylmenaquinol + Diphosphate + CO2 (R10757, EC 2.5.1.74). Catalysed by 1,4-dihydroxy-2-naphthoate polyprenyltransferase: menA (EG343_02405).
9) Demethylmenaquinol => Menaquinol. Demethylmenaquinol + S-Adenosyl-L-methionine <=> Menaquinol + S-Adenosyl-L-homocysteine (R09736, EC 2.1.1.163). Catalysed by demethylmenaquinone methyltransferase / 2-methoxy-6-polyprenyl-1,4-benzoquinol methylase: ubiE (EG343_23220).

## Further reactions
- 2-Methoxy-6-all-trans-polyprenyl-1,4-benzoquinol => 5-Methoxy-2-methyl-3-(all-trans-polyprenyl)benzene-1,4-diol. S-Adenosyl-L-methionine + 2-Methoxy-6-all-trans-polyprenyl-1,4-benzoquinol <=> S-Adenosyl-L-homocysteine + 5-Methoxy-2-methyl-3-(all-trans-polyprenyl)benzene-1,4-diol (R09737, EC 2.1.1.201). Catalysed by demethylmenaquinone methyltransferase / 2-methoxy-6-polyprenyl-1,4-benzoquinol methylase: ubiE.
- Phylloquinone => Phylloquinol. Phylloquinone + NADH + H+ <=> Phylloquinol + NAD+ (R03816, EC 1.6.5.2). Catalysed by NAD(P)H dehydrogenase (quinone): EG343_00390, EG343_03610, EG343_06640; NAD(P)H dehydrogenase (quinone): EG343_01320.
- Menaquinone => Menaquinol. Menaquinone + H+ + NADH <=> Menaquinol + NAD+ (R02964, EC 1.6.5.2). Catalysed by NAD(P)H dehydrogenase (quinone): EG343_00390, EG343_03610, EG343_06640; NAD(P)H dehydrogenase (quinone): EG343_01320.
- 3-(4-Hydroxyphenyl)pyruvate => Homogentisate. 3-(4-Hydroxyphenyl)pyruvate + Oxygen <=> Homogentisate + CO2 (R02521, EC 1.13.11.27). Catalysed by 4-hydroxyphenylpyruvate dioxygenase: hppD (EG343_19135).
- 2-Polyprenyl-6-methoxy-1,4-benzoquinone + S-Adenosyl-L-methionine <=> 2-Polyprenyl-3-methyl-6-methoxy-1,4-benzoquinone + S-Adenosyl-L-homocysteine (R08774). Catalysed by demethylmenaquinone methyltransferase / 2-methoxy-6-polyprenyl-1,4-benzoquinol methylase: ubiE.
